# CCR10
Organism: Bos taurus

Ligands in cell-cell communication lists:
CCL11 (Eotaxin): listed by ConnectomeDB2025; inferred from the human pair; PMID 9364936
CCL19: listed by ConnectomeDB2025; inferred from the human pair; PMID 10706668
CCL2 (C-C motif chemokine 2): listed by ConnectomeDB2025; inferred from the human pair; PMID 9364936
CCL21: listed by ConnectomeDB2025; inferred from the human pair; PMID 10706668
CCL25: listed by ConnectomeDB2025; inferred from the human pair; PMID 10706668
CCL27: listed by ConnectomeDB2025; inferred from the human pair; PMID 10725696, 10725697, 11821900
CCL28: listed by ConnectomeDB2025; inferred from the human pair; PMID 10781587, 10975800
CCL5 (C-C motif chemokine 5): listed by ConnectomeDB2025; inferred from the human pair; PMID 9364936
CCL8 (C-C motif chemokine 8): listed by ConnectomeDB2025; inferred from the human pair; PMID 9364936